Organism: Zunongwangia profunda SM-A87, genome GCF_000023465.1 (Bacteroidota); 14 of 15 orthologous groups of one pathway present.

- AccA, Acetyl-CoA carboxylase alpha subunit (COG0825; EC 6.4.1.2): ZPR_RS04315 (WP_013070395.1, 317 aa)
- AccB, Biotin carboxyl carrier protein (COG0511): ZPR_RS21900 (WP_013073981.1, 165 aa)
- AccD, Acetyl-CoA carboxylase beta subunit (COG0777; EC 6.4.1.2): ZPR_RS04470 (WP_013070430.1, 287 aa)
- FabD, Malonyl CoA-acyl carrier protein transacylase (COG0331; EC 2.3.1.39): ZPR_RS17415 (WP_013073071.1, 293 aa)
- FabH, 3-oxoacyl-[acyl-carrier-protein] synthase III (COG0332; EC 2.3.1.41;EC 2.3.1.180): ZPR_RS05735 (WP_013070686.1, 335 aa), ZPR_RS18515 (WP_013073301.1, 352 aa), ZPR_RS21905 (WP_013073982.1, 331 aa)
- FabG, 3-oxoacyl-[acyl-carrier-protein] reductase (COG1028; EC 1.1.1.100): ZPR_RS01115 (WP_013069742.1, 254 aa), ZPR_RS01825 (WP_013069891.1, 289 aa), ZPR_RS06830 (WP_013070919.1, 242 aa), ZPR_RS07000 (WP_013070956.1, 293 aa), ZPR_RS07345 (WP_013071027.1, 701 aa), ZPR_RS07830 (WP_013071129.1, 272 aa), ZPR_RS10415 (WP_013071622.1, 263 aa), ZPR_RS11000 (WP_013071739.1, 232 aa), ZPR_RS11305 (WP_013071801.1, 248 aa), ZPR_RS12505 (WP_013072055.1, 246 aa), ZPR_RS13170 (WP_013072194.1, 243 aa), ZPR_RS14030 (WP_013072378.1, 253 aa), ZPR_RS14060 (WP_013072384.1, 268 aa), ZPR_RS14380 (WP_013072454.1, 247 aa), ZPR_RS17795 (WP_013073156.1, 252 aa), ZPR_RS19925 (WP_013073595.1, 282 aa), ZPR_RS20625 (WP_013073722.1, 265 aa), ZPR_RS20665 (WP_013073730.1, 258 aa), ZPR_RS21090 (WP_041580170.1, 254 aa), ZPR_RS21800 (WP_013073961.1, 259 aa), ZPR_RS23115 (WP_233421438.1, 153 aa), ZPR_RS23670 (WP_049771416.1, 104 aa)
- FabA, 3-hydroxymyristoyl/3-hydroxydecanoyl-[acyl carrier protein] dehydratase (COG0764; EC 4.2.1.59): ZPR_RS11240 (WP_013071790.1, 466 aa), ZPR_RS13115 (WP_013072183.1, 121 aa)
- FabI, Enoyl-[acyl-carrier-protein] reductase (COG0623; EC 1.3.1.9): ZPR_RS15370 (WP_013072655.1, 275 aa)
- FabB, 3-oxoacyl-[acyl-carrier-protein] synthase (COG0304; EC 2.3.1.41): ZPR_RS01340 (WP_041578505.1, 417 aa), ZPR_RS13130 (WP_148211727.1, 354 aa), ZPR_RS13135 (WP_013072187.1, 393 aa), ZPR_RS13150 (WP_013072190.1, 384 aa), ZPR_RS21310 (WP_013073861.1, 398 aa)
- PaaJ, Acetyl-CoA acetyltransferase (COG0183; EC 2.3.1.9): ZPR_RS11720 (WP_013071891.1, 395 aa), ZPR_RS12320 (WP_013072016.1, 392 aa)
- FadB, 3-hydroxyacyl-CoA dehydrogenase (COG1250; EC 1.1.1.35): ZPR_RS11725 (WP_041578875.1, 801 aa), ZPR_RS15310 (WP_013072643.1, 295 aa)
- CaiD, Enoyl-CoA hydratase/carnithine racemase (COG1024; EC 4.2.1.17;EC 4.2.1.149): ZPR_RS00590 (WP_013069636.1, 260 aa), ZPR_RS01255 (WP_013069775.1, 255 aa), ZPR_RS11725 (WP_041578875.1, 801 aa)
- CaiA, Acyl-CoA dehydrogenase (COG1960; EC 1.3.99.-): ZPR_RS02440 (WP_013070022.1, 391 aa), ZPR_RS05525 (WP_041578711.1, 393 aa), ZPR_RS11715 (WP_013071890.1, 602 aa), ZPR_RS17225 (WP_013073033.1, 454 aa), ZPR_RS18645 (WP_013073325.1, 380 aa)
- AcpP, Acyl carrier protein (COG0236): ZPR_RS13140 (WP_013072188.1, 85 aa)
Not found in this genome: AccC (COG0439)

Pathway or system: Fatty acids biosynthesis.
